# O-Antigen repeat unit biosynthesis - Corynebacterium halotolerans
KEGG pathway chn00542
Organism: Corynebacterium halotolerans (Prokaryotes > Bacteria > Actinomycetota > Corynebacterium)
Genes are placed on KEGG's reference pathway by orthology. The organism may not use every step.
Class: Metabolism > Glycan biosynthesis and metabolism

O-antigen is a repetitive glycan polymer synthesized as the most variable part in the lipopolysaccharide (LPS) biosynthesis (map00541). Structural diversity of O-antigen repeat units results from genetic diversity as summarized here for completely sequenced Escherichia coli genomes, many of which are for pathogenic strains.

Genes
A605_06125: putative UDP-N-acetylmuramyl pentapeptide phosphotransferase [K02851; EC 2.7.8.33, 2.7.8.35]
